Pyrimidine salvage in Desulfonema limicola 5ac10

Genome GCF_017377355.1 (Thermodesulfobacteriota); 3 of 11 orthologous groups present.

- SsnA, Cytosine deaminase (COG0402; EC 3.5.4.1): dnl_RS03785 (WP_207690433.1, 412 aa), dnl_RS13125 (WP_207692576.1, 441 aa), dnl_RS28030 (WP_207689511.1, 440 aa)
- PyrR, Uracil phosphoribosyltransferase (COG2065; EC 2.4.2.9): dnl_RS01040 (WP_207689931.1, 178 aa)
- Udp, Uridine phosphorylase (COG2820; EC 2.4.2.3): dnl_RS24960 (WP_207688899.1, 248 aa)
Not found in this genome: Cdd (COG0295), Upp (COG0035), Udk (COG0572), DeoA (COG0213), NrdB (COG0208), NrdA (COG0209), Tdk (COG1435), URH1 (COG1957)
